Lysine metabolism in Noviherbaspirillum autotrophicum TSA66
Subsystem of EMBL GEMs Noviherbaspirillum autotrophicum TSA66, a genome-scale metabolic model of Noviherbaspirillum autotrophicum TSA66. It holds 16 reactions and 8 genes.
The model file names no subsystems; reactions are grouped by the subsystem or pathway that their identifiers have in BiGG, VMH, KEGG or MetaCyc, so a group may be only a fragment of its pathway.

1. Lysine oxygenase (LYSMO), EC 1.13.12.2
   L-Lysine + O2 => CO2 + H+ + H2O + 5-Aminopentanamide  (cytosol)

2. APENTAMAH, EC 3.5.1.30
   H2O + 5-Aminopentanamide => 5-Aminopentanoate + Ammonia  (cytosol)

3. 5-aminopentanoate:2-oxoglutarate aminotransferase (APTNAT), EC 2.6.1.48
   2-Oxoglutarate + 5-Aminopentanoate <=> L-Glutamate + 5-Oxopentanoate  (cytosol)
   Genes: WP_094299076.1

4. 2 aminoadipate transaminase (AATA), EC 2.6.1.39
   L-Glutamate + 2 Oxoadipate <=> 2-Oxoglutarate + L 2 Aminoadipate  (cytosol)

5. D Lysine2 oxoglutarate aminotransferase (DLYSOXGAT)
   2-Oxoglutarate + D-Lysine <=> D-Glutamate + 6-Amino-2-oxohexanoate  (cytosol)

6. PPD2CSPp spontaneous cyclization reaction (AOXHEXCYCL)
   6-Amino-2-oxohexanoate <=> H2O + Delta1-Piperideine-2-carboxylate  (cytosol)

7. L PipecolateNADP 2 oxidoreductase (1PPDCRc), EC 1.5.1.21
   H+ + Nicotinamide adenine dinucleotide phosphate - reduced + Delta1-Piperideine-2-carboxylate => Nicotinamide adenine dinucleotide phosphate + L-Pipecolate  (cytosol)

8. L Pipecolateoxygen 1 6 oxidoreductase (LPCOXc), EC 1.5.3.7
   O2 + L-Pipecolate => H+ + Hydrogen peroxide + 2,3,4,5-Tetrahydropyridine-2-carboxylate  (cytosol)

9. AAPSAS (AADSACYCL), EC 1.2.1.31, 1.4.1.18
   H+ + H2O + 2,3,4,5-Tetrahydropyridine-2-carboxylate <=> L 2 Aminoadipate 6 semialdehyde  (cytosol)

10. L-aminoadipate-semialdehyde dehydrogenase (NADH) (AASAD3), EC 1.2.1.31
   H2O + Nicotinamide adenine dinucleotide + L 2 Aminoadipate 6 semialdehyde => 2 H+ + Nicotinamide adenine dinucleotide - reduced + L 2 Aminoadipate  (cytosol)
   Genes: WP_040039799.1

11. Glutarate-semialdehyde:NAD+ oxidoreductase (OXPTNDH), EC 1.2.1.20
   H2O + Nicotinamide adenine dinucleotide + 5-Oxopentanoate => 2 H+ + Nicotinamide adenine dinucleotide - reduced + Glutarate  (cytosol)
   Genes: WP_040040153.1 or WP_040040606.1 or WP_040041483.1

12. Glutaryl-CoA synthetase (GLCOAS), EC 6.2.1.6
   ATP + Coenzyme A + Glutarate => ADP + Phosphate + Glutaryl-CoA  (cytosol)

13. Glutaryl-CoA dehydrogenase (citosol) (GLUTCOADHc), EC 1.3.99.7
   Flavin adenine dinucleotide oxidized + H+ + Glutaryl-CoA => Crotonoyl-CoA + CO2 + Flavin adenine dinucleotide reduced  (cytosol)
   Genes: WP_040041479.1

14. Lysine racemase (LYSRC), EC 5.1.1.9
   L-Lysine <=> D-Lysine  (cytosol)

15. 2 Oxoadipatelipoamde 2 oxidoreductase decarboxylating and acceptor succinylating (OXOADLR), EC 1.2.4.2
   H+ + 2 Oxoadipate + Lipoamide => CO2 + S-Glutaryldihydrolipoamide  (cytosol)
   Genes: WP_040041130.1

16. Glutaryl CoAdihydrolipoamide S succinyltransferase (GLCOASYNT), EC 2.3.1.61
   Coenzyme A + S-Glutaryldihydrolipoamide => Dihydrolipoamide + Glutaryl-CoA  (cytosol)
   Genes: WP_040041131.1